AGORA2 Parapedobacter koreensis Jip14: Galactose metabolism
Organism: Parapedobacter koreensis Jip14
5 reactions and 10 genes.
Reactions are grouped by the subsystem they have in other AGORA2 strains.

reaction | equation | compartment | EC | gene rule | PMID
DDGALK: 2-dehydro-3-deoxygalactonokinase | 2-Dehydro-3-deoxy-D-galactonate + ATP -> 2-Dehydro-3-deoxy-D-galactonate 6-phosphate + ADP + H+ | cytoplasm | 2.7.1.58 | Parapedobacter_koreensis_Jip14__.RAST.CDS.1684 | -
GALU: UTP-Glucose-1-Phosphate Uridylyltransferase | D-Glucose 1-phosphate + H+ + UTP <-> Diphosphate + UDPglucose | cytoplasm | 2.7.7.9 | - | -
UDPG4E: UDPglucose 4-Epimerase | UDPglucose <-> UDP-D-galactose(2-) | cytoplasm | 5.1.3.2 | Parapedobacter_koreensis_Jip14__.RAST.CDS.3697 or Parapedobacter_koreensis_Jip14__.RAST.CDS.51 | -
LACZ: b-galactosidase | H2O + Lactose -> D-Galactose + D-glucose | cytoplasm | 3.2.1.23 | Parapedobacter_koreensis_Jip14__.RAST.CDS.4917 or Parapedobacter_koreensis_Jip14__.RAST.CDS.4921 or Parapedobacter_koreensis_Jip14__.RAST.CDS.4333 or Parapedobacter_koreensis_Jip14__.RAST.CDS.4507 or Parapedobacter_koreensis_Jip14__.RAST.CDS.108 or Parapedobacter_koreensis_Jip14__.RAST.CDS.1535 | -
GALK: Galactokinase | ATP + D-Galactose -> ADP + D-galactopyranose 1-phosphate + H+ | cytoplasm | 2.7.1.6 | Parapedobacter_koreensis_Jip14__.RAST.CDS.1274 | -

Genes: Parapedobacter_koreensis_Jip14__.RAST.CDS.1684, Parapedobacter_koreensis_Jip14__.RAST.CDS.1274, Parapedobacter_koreensis_Jip14__.RAST.CDS.4917, Parapedobacter_koreensis_Jip14__.RAST.CDS.4921, Parapedobacter_koreensis_Jip14__.RAST.CDS.4333, Parapedobacter_koreensis_Jip14__.RAST.CDS.4507, Parapedobacter_koreensis_Jip14__.RAST.CDS.108, Parapedobacter_koreensis_Jip14__.RAST.CDS.1535, Parapedobacter_koreensis_Jip14__.RAST.CDS.3697, Parapedobacter_koreensis_Jip14__.RAST.CDS.51